EMBL GEMs Bacillus weihaiensis Alg07: Transport, Outer Membrane Porin
Organism: Bacillus weihaiensis Alg07
58 reactions and 2 genes.
The model file names no subsystems; reactions are grouped by the subsystem or pathway that their identifiers have in BiGG, VMH, KEGG or MetaCyc, so a group may be only a fragment of its pathway.

1. LalaDgluMdap (tripeptide) transport via diffusion (extracellular to periplasm)
   L-alanine-D-glutamate-meso-2,6-diaminoheptanedioate [extracellular space] <-> L-alanine-D-glutamate-meso-2,6-diaminoheptanedioate [periplasm]

2. Acetate transport via diffusion (extracellular to periplasm)
   Acetate [extracellular space] <-> Acetate [periplasm]
   Genes: WP_072580342.1

3. GlcNAc-anhMurNAc transport via diffusion (extracellular to periplasm)
   N-Acetyl-D-glucosamine(anhydrous)N-Acetylmuramic acid [extracellular space] <-> N-Acetyl-D-glucosamine(anhydrous)N-Acetylmuramic acid [periplasm]

4. Butanesulfonate transport via diffusion (extracellular to periplasm)
   Butanesulfonate [extracellular space] <-> Butanesulfonate [periplasm]
   Genes: WP_072580342.1

5. Butyrate transport via diffusion (extracellular to periplasm)
   Butyrate (n-C4:0) [extracellular space] <-> Butyrate (n-C4:0) [periplasm]
   Genes: WP_072580342.1

6. Calcium (Ca+2) transport via diffusion (extracellular to periplasm), EC 3.6.3.8
   Calcium [extracellular space] <-> Calcium [periplasm]
   Genes: WP_072580342.1

7. Cadmium (Cd+2) transport via diffusion (extracellular to periplasm)
   Cadmium [extracellular space] <-> Cadmium [periplasm]
   Genes: WP_072580342.1

8. L-Cysteinylglycine transport via diffusion (extracellular to periplasm)
   Cys-Gly [extracellular space] <-> Cys-Gly [periplasm]

9. Chloride (Cl-1) transport via diffusion (extracellular to periplasm)
   Chloride [extracellular space] <-> Chloride [periplasm]
   Genes: WP_072580342.1

10. CO2 transport via diffusion (extracellular to periplasm)
   CO2 [extracellular space] <-> CO2 [periplasm]
   Genes: WP_072580342.1

11. Cobalt (Co+2) transport via diffusion (extracellular to periplasm)
   Co2+ [extracellular space] <-> Co2+ [periplasm]
   Genes: WP_072580342.1

12. Cytosine transport via diffusion (extracellular to periplasm)
   Cytosine [extracellular space] <-> Cytosine [periplasm]

13. Copper (Cu+2) transport via diffusion (extracellular to periplasm)
   Cu2+ [extracellular space] <-> Cu2+ [periplasm]
   Genes: WP_072580342.1

14. Copper (Cu+1) transport via diffusion (extracellular to periplasm)
   Cu+ [extracellular space] <-> Cu+ [periplasm]
   Genes: WP_072580342.1

15. D-Alanine transport via diffusion (extracellular to periplasm)
   D-Alanine [extracellular space] <-> D-Alanine [periplasm]

16. D-arabinose transport via diffusion (extracellular to periplasm)
   D Arabinose [extracellular space] <-> D Arabinose [periplasm]
   Genes: WP_099092759.1

17. 2-dehydro-3-deoxy-D-gluconate transport via diffusion (extracellular to periplasm)
   2-Dehydro-3-deoxy-D-gluconate [extracellular space] <-> 2-Dehydro-3-deoxy-D-gluconate [periplasm]

18. Ethanol transport via diffusion (extracellular to periplasm)
   Ethanol [extracellular space] <-> Ethanol [periplasm]
   Genes: WP_072580342.1

19. Iron (II) transport via diffusion (extracellular to periplasm)
   Fe2+ [extracellular space] <-> Fe2+ [periplasm]
   Genes: WP_072580342.1

20. Iron (III) transport via diffusion (extracellular to periplasm)
   Fe3+ [extracellular space] <-> Fe3+ [periplasm]
   Genes: WP_072580342.1

21. Formate transport via diffusion (extracellular to periplasm)
   Formate [extracellular space] <-> Formate [periplasm]
   Genes: WP_072580342.1

22. D-glucuronat transport via diffusion (extracellular to periplasm)
   D-Glucuronate [extracellular space] <-> D-Glucuronate [periplasm]
   Genes: WP_072580342.1

23. Glycerol transport via diffusion (extracellular to periplasm)
   Glycerol [extracellular space] <-> Glycerol [periplasm]
   Genes: WP_072580342.1

24. H2O transport via diffusion (extracellular to periplasm)
   H2O [extracellular space] <-> H2O [periplasm]
   Genes: WP_072580342.1 (can also be spontaneous)

25. H2s transport via diffusion (extracellular to periplasm)
   Hydrogen sulfide [extracellular space] <-> Hydrogen sulfide [periplasm]

26. Hydrogen transport via diffusion (extracellular to periplasm)
   H2 [extracellular space] <-> H2 [periplasm]
   Genes: WP_072580342.1

27. Mercury (Hg+2) transport via diffusion (extracellular to periplasm)
   Hg2+ [extracellular space] <-> Hg2+ [periplasm]

28. Proton transport via diffusion (extracellular to periplasm)
   H+ [extracellular space] <-> H+ [periplasm]
   Genes: WP_072580342.1

29. Hypoxanthine transport via diffusion (extracellular to periplasm)
   Hypoxanthine [extracellular space] <-> Hypoxanthine [periplasm]
   Genes: WP_072580342.1

30. L-isoleucine transport via diffusion (extracellular to periplasm)
   L-Isoleucine [extracellular space] <-> L-Isoleucine [periplasm]
   Genes: WP_072580342.1

31. Inositol transport via diffusion (extracellular to periplasm)
   Myo-Inositol [extracellular space] <-> Myo-Inositol [periplasm]

32. Potassium transport via diffusion (extracellular to periplasm)
   Potassium [extracellular space] <-> Potassium [periplasm]
   Genes: WP_072580342.1

33. L-leucine transport via diffusion (extracellular to periplasm)
   L-Leucine [extracellular space] <-> L-Leucine [periplasm]
   Genes: WP_072580342.1

34. Methanol transport via diffusion (extracellular to periplasm)
   Methanol [extracellular space] <-> Methanol [periplasm]
   Genes: WP_072580342.1

35. Magnesium (Mg+2) transport via diffusion (extracellular to periplasm)
   Magnesium [extracellular space] <-> Magnesium [periplasm]
   Genes: WP_072580342.1

36. Manganese (Mn+2) transport via diffusion (extracellular to periplasm)
   Mn2+ [extracellular space] <-> Mn2+ [periplasm]
   Genes: WP_072580342.1

37. Molybdate transport via diffusion (extracellular to periplasm)
   Molybdate [extracellular space] <-> Molybdate [periplasm]
   Genes: WP_072580342.1

38. Methanesulfonate transport via diffusion (extracellular to periplasm)
   Methanesulfonate [extracellular space] <-> Methanesulfonate [periplasm]
   Genes: WP_072580342.1

39. Sodium transport via diffusion (extracellular to periplasm)
   Sodium [extracellular space] <-> Sodium [periplasm]
   Genes: WP_072580342.1

40. Ammonia transport via diffusion (extracellular to periplasm)
   Ammonium [extracellular space] <-> Ammonium [periplasm]
   Genes: WP_072580342.1 (can also be spontaneous)

41. Nickel transport via diffusion (extracellular to periplasm)
   Nickel [extracellular space] <-> Nickel [periplasm]
   Genes: WP_072580342.1

42. Nitrite transport via diffusion (extracellular to periplasm)
   Nitrite [extracellular space] <-> Nitrite [periplasm]
   Genes: WP_072580342.1

43. Nitrate transport via diffusion (extracellular to periplasm)
   Nitrate [extracellular space] <-> Nitrate [periplasm]
   Genes: WP_072580342.1

44. Phosphate transport via diffusion (extracellular to periplasm)
   Phosphate [extracellular space] <-> Phosphate [periplasm]
   Genes: WP_072580342.1

45. Propionate transport via diffusion
   Propionate (n-C3:0) [extracellular space] <-> Propionate (n-C3:0) [periplasm]
   Genes: WP_072580342.1

46. L-Prolinylglycine transport via diffusion (extracellular to periplasm)
   L-Prolinylglycine [extracellular space] <-> L-Prolinylglycine [periplasm]

47. L-proline transport via diffusion (extracellular to periplasm)
   L-Proline [extracellular space] <-> L-Proline [periplasm]

48. Putrescine transport via diffusion (extracellular to periplasm)
   Putrescine [extracellular space] <-> Putrescine [periplasm]

49. Pyruvate transport via diffusion (extracellular to periplasm)
   Pyruvate [extracellular space] <-> Pyruvate [periplasm]
   Genes: WP_072580342.1

50. Ribose transport via diffusion (extracellular to periplasm)
   D-Ribose [extracellular space] <-> D-Ribose [periplasm]

51. Sulfite transport via diffusion (extracellular to periplasm)
   Sulfite [extracellular space] <-> Sulfite [periplasm]
   Genes: WP_072580342.1

52. Sulfate transport via diffusion (extracellular to periplasm)
   Sulfate [extracellular space] <-> Sulfate [periplasm]
   Genes: WP_072580342.1

53. Spermidine transport via diffusion (extracellular to periplasm)
   Spermidine [extracellular space] <-> Spermidine [periplasm]

54. Taurine transport via diffusion (extracellular to periplasm)
   Taurine [extracellular space] <-> Taurine [periplasm]
   Genes: WP_072580342.1

55. Thiosulfate transport via diffusion (extracellular to periplasm)
   Thiosulfate [extracellular space] <-> Thiosulfate [periplasm]
   Genes: WP_072580342.1

56. UMP transport via diffusion (extracellular to periplasm)
   UMP [extracellular space] <-> UMP [periplasm]

57. L-valine transport via diffusion (extracellular to periplasm)
   L-Valine [extracellular space] <-> L-Valine [periplasm]
   Genes: WP_072580342.1

58. Zinc (Zn+2) transport via diffusion (extracellular to periplasm)
   Zinc [extracellular space] <-> Zinc [periplasm]
   Genes: WP_072580342.1

Genes: WP_072580342.1, WP_099092759.1